EMBL GEMs Aminomonas paucivorans DSM 12260: Vitamins and Cofactor Biosynthesis
Organism: Aminomonas paucivorans DSM 12260
7 reactions and 5 genes.
The model file names no subsystems; reactions are grouped by the subsystem or pathway that their identifiers have in BiGG, VMH, KEGG or MetaCyc, so a group may be only a fragment of its pathway.

- CoA + H2O => 2 H+ + Pantetheine 4'-phosphate + Adenosine 3',5'-bisphosphate in the cytosol. Acyl Carrier Protein Synthase (EC 3.6.1.-), encoded by WP_083806861.1.
- 4-Amino-5-hydroxymethyl-2-methylpyrimidine + CTP => 4-Amino-2-methyl-5-phosphomethylpyrimidine + CDP + H+ in the cytosol. Hydroxymethylpyrimidine kinase (CTP), encoded by WP_006301705.1.
- 4-Amino-5-hydroxymethyl-2-methylpyrimidine + UTP => 4-Amino-2-methyl-5-phosphomethylpyrimidine + H+ + UDP in the cytosol. Hydroxymethylpyrimidine kinase (UTP), encoded by WP_006301705.1.
- 4-Amino-5-hydroxymethyl-2-methylpyrimidine + GTP => 4-Amino-2-methyl-5-phosphomethylpyrimidine + GDP + H+ in the cytosol. Hydroxymethylpyrimidine kinase (GTP), encoded by WP_006301705.1.
- D-4'-Phosphopantothenate + CTP + L-Cysteine => N-((R)-4-Phosphopantothenoyl)-L-cysteine + CDP + H+ + Phosphate in the cytosol. Phosphopantothenate-cysteine ligase (EC 6.3.2.5), encoded by WP_006300845.1.
- 2 S-Adenosyl-L-methionine + Coproporphyrinogen III + 2 NADPH + 2 Ferredoxin (oxidized form 4:2) => 2 CO2 + 2 5'-Deoxyadenosine + 2 H+ + 2 L-Methionine + 2 NADP+ + Protoporphyrinogen IX + 2 Ferredoxin (reduced form 4:2) in the cytosol. Oxygen Independent coproporphyrinogen-III oxidase, encoded by WP_050792528.1.
- 2-C-methyl-D-erythritol 2,4-cyclodiphosphate + H+ + Ferredoxin (reduced form 4:2) => 1-hydroxy-2-methyl-2-(E)-butenyl 4-diphosphate + H2O + Ferredoxin (oxidized form 4:2) in the cytosol. 2C-methyl-D-erythritol 2,4 cyclodiphosphate dehydratase, encoded by WP_006301043.1.

Genes: WP_083806861.1, WP_050792528.1, WP_006301705.1, WP_006301043.1, WP_006300845.1